EMBL GEMs Xanthomonas translucens pv undulosa Xtu 4699: Folate biosynthesis
Organism: Xanthomonas translucens pv undulosa Xtu 4699
3 reactions and 1 gene.
The model file names no subsystems; reactions are grouped by the subsystem or pathway that their identifiers have in BiGG, VMH, KEGG or MetaCyc, so a group may be only a fragment of its pathway.

1. Dihydroneopterin aldolase (DHNPA_1)
   Dihydroneopterin => Glycolaldehyde + 2 Amino 4 hydroxy 6 hydroxymethyl 7 8 dihydropteridine  (cytosol)

2. Dihydropteroate synthase (DHPS)
   4-Aminobenzoate + 2 Amino 4 hydroxy 6 hydroxymethyl 7 8 dihydropteridine => Dihydropteroate + H2O  (cytosol)
   Genes: WP_047324990.1

3. PABB, EC 2.6.1.85
   Chorismate + Ammonium => 4-amino-4-deoxychorismate + H2O  (cytosol)